Gemmobacter-aquarius (paromita98/RECONSTRUCTION-OF-GENOME-SCALE-METABOLIC-MODEL): Rubisco shunt
Organism: Paragemmobacter aquarius
25 reactions and 7 genes.

1. 2-phospho-D-glycerate hydro-lyase (phosphoenolpyruvate-forming), EC 4.2.1.11
   2-Phospho-D-glycerate ⇌ H2O + Phosphoenolpyruvate  (cytosol)
   Genes: NZ_CP028918_1_2236791_2238062

2. ATP:pyruvate 2-O-phosphotransferase, EC 2.7.1.40
   H+ + ADP + Phosphoenolpyruvate → Pyruvate + ATP  (cytosol)
   Genes: NZ_CP028918_1_3354688_3356082

3. GTP:pyruvate 2-O-phosphotransferase, EC 2.7.1.40
   H+ + Phosphoenolpyruvate + GDP → Pyruvate + GTP  (cytosol)
   Genes: NZ_CP028918_1_3354688_3356082

4. CTP:pyruvate 2-O-phosphotransferase, EC 2.7.1.40
   H+ + Phosphoenolpyruvate + CDP → Pyruvate + CTP  (cytosol)
   Genes: NZ_CP028918_1_3354688_3356082

5. UTP:pyruvate 2-O-phosphotransferase, EC 2.7.1.40
   H+ + UDP + Phosphoenolpyruvate → Pyruvate + UTP  (cytosol)
   Genes: NZ_CP028918_1_3354688_3356082

6. ITP:pyruvate 2-O-phosphotransferase, EC 2.7.1.40
   H+ + Phosphoenolpyruvate + IDP → Pyruvate + ITP  (cytosol)
   Genes: NZ_CP028918_1_3354688_3356082

7. dATP:pyruvate 2-O-phosphotransferase, EC 2.7.1.40
   H+ + Phosphoenolpyruvate + dADP → Pyruvate + dATP  (cytosol)
   Genes: NZ_CP028918_1_3354688_3356082

8. dGTP:pyruvate 2-O-phosphotransferase, EC 2.7.1.40
   H+ + Phosphoenolpyruvate + dGDP → Pyruvate + dGTP  (cytosol)
   Genes: NZ_CP028918_1_3354688_3356082

9. NTP:pyruvate O2-phosphotransferase, EC 2.7.1.40
   H+ + Phosphoenolpyruvate + NDP → Pyruvate + NTP  (cytosol)
   Genes: NZ_CP028918_1_3354688_3356082

10. 2-Phospho-D-glycerate 2,3-phosphomutase, EC 5.4.2.12
   2-Phospho-D-glycerate ⇌ 3-Phosphoglycerate  (cytosol)
   Genes: NZ_CP028918_1_232862_234373

11. 3-Phospho-D-erythronate hydro-lyase, EC 4.2.1.11
   3-Phospho-D-erythronate ⇌ H2O + Phosphoenol-4-deoxy-3-tetrulosonate  (cytosol)
   Genes: NZ_CP028918_1_2236791_2238062

12. Ribulose Phosphate 3 Epimerase, EC 5.1.3.1
   L-ribulose-5-phosphate ⇌ L-Xylulose 5-phosphate  (cytosol)
   Genes: NZ_CP028918_1_1710862_1710197

13. D-ribose-5-phosphate aldose-ketose-isomerase, EC 5.3.1.6
   ribose-5-phosphate ⇌ D-Ribulose5-phosphate  (cytosol)
   Genes: NZ_CP028918_1_805595_806374

14. D-Ribulose-5-phosphate 3-epimerase, EC 5.1.3.1
   D-Ribulose5-phosphate ⇌ D-Xylulose5-phosphate  (cytosol)
   Genes: NZ_CP028918_1_1710862_1710197

15. D-Fructose 6-phosphate:D-glyceraldehyde-3-phosphate glycolaldehyde transferase, EC 2.2.1.1
   D-fructose-6-phosphate + Glyceraldehyde3-phosphate ⇌ D-Xylulose5-phosphate + D-Erythrose4-phosphate  (cytosol)
   Genes: NZ_CP028918_1_1639320_1637308

16. Sedoheptulose-7-phosphate:D-glyceraldehyde-3-phosphate glycolaldehyde transferase, EC 2.2.1.1
   Glyceraldehyde3-phosphate + Sedoheptulose7-phosphate ⇌ ribose-5-phosphate + D-Xylulose5-phosphate  (cytosol)
   Genes: NZ_CP028918_1_1639320_1637308

17. sedoheptulose-7-phosphate:D-glyceraldehyde-3-phosphate glycolaldehydetransferase, EC 2.2.1.1
   ribose-5-phosphate + Aminofructose 6-phosphate ⇌ Sedoheptulose7-phosphate + Iminoerythrose 4-phosphate  (cytosol)
   Genes: NZ_CP028918_1_1639320_1637308

18. sedoheptulose-7-phosphate:D-glyceraldehyde-3-phosphate glyceronetransferase, EC 2.2.1.2
   Glyceraldehyde3-phosphate + Sedoheptulose7-phosphate ⇌ D-fructose-6-phosphate + D-Erythrose4-phosphate  (cytosol)
   Genes: NZ_CP028918_1_661743_661093

19. beta-D-Fructose 6-phosphate:D-glyceraldehyde-3-phosphate glycolaldehyde transferase, EC 2.2.1.1
   Glyceraldehyde3-phosphate + 6-O-phosphonato-beta-D-fructofuranose ⇌ D-Xylulose5-phosphate + D-Erythrose4-phosphate  (cytosol)
   Genes: NZ_CP028918_1_1639320_1637308

20. D-xylulose-5-phosphate:thiamin diphosphate glycolaldehydetransferase, EC 2.2.1.1
   TPP + D-Xylulose5-phosphate ⇌ Glyceraldehyde3-phosphate + 2-(1,2-Dihydroxyethyl)-TPP  (cytosol)
   Genes: NZ_CP028918_1_1639320_1637308

21. Sedoheptulose-7-phosphate:D-glyceraldehyde-3-phosphate glycolaldehyde transferase, EC 2.2.1.1
   Glyceraldehyde3-phosphate + Sedoheptulose7-phosphate ⇌ D-Xylulose5-phosphate + alpha-D-Ribose 5-phosphate  (cytosol)
   Genes: NZ_CP028918_1_1639320_1637308

22. D-ribose-5-phosphate aldose-ketose-isomerase, EC 5.3.1.6
   alpha-D-Ribose 5-phosphate ⇌ D-Ribulose5-phosphate  (cytosol)
   Genes: NZ_CP028918_1_805595_806374

23. sedoheptulose-7-phosphate:D-glyceraldehyde-3-phosphate glycolaldehydetransferase, EC 2.2.1.1
   Aminofructose 6-phosphate + alpha-D-Ribose 5-phosphate ⇌ Sedoheptulose7-phosphate + Iminoerythrose 4-phosphate  (cytosol)
   Genes: NZ_CP028918_1_1639320_1637308

24. D-Sedoheptulose-7-phosphate:thiamin diphosphate glycolaldehydetransferase, EC 2.2.1.1
   TPP + Sedoheptulose7-phosphate ⇌ ribose-5-phosphate + 2-(1,2-Dihydroxyethyl)-TPP  (cytosol)
   Genes: NZ_CP028918_1_1639320_1637308

25. D-Sedoheptulose-7-phosphate:thiamin diphosphate glycolaldehydetransferase, EC 2.2.1.1
   TPP + Sedoheptulose7-phosphate ⇌ 2-(1,2-Dihydroxyethyl)-TPP + alpha-D-Ribose 5-phosphate  (cytosol)
   Genes: NZ_CP028918_1_1639320_1637308

Genes: NZ_CP028918_1_3354688_3356082, NZ_CP028918_1_2236791_2238062, NZ_CP028918_1_805595_806374, NZ_CP028918_1_1639320_1637308, NZ_CP028918_1_232862_234373, NZ_CP028918_1_1710862_1710197, NZ_CP028918_1_661743_661093